One subsystem of AGORA2 Finegoldia magna BVS033A4, a genome-scale metabolic model of Finegoldia magna BVS033A4, version 2.01: 3 reactions and 1 gene.

1. Aminobutyraldehyde Dehydrogenase, EC 1.2.1.-, 1.2.1.19, 1.2.1.3
   4-Aminobutanal + H2O + NAD+ => 4-Aminobutanoate + 2 H+ + NADH  (cytosol)
   Genes: HMPREF9289_RS00385

2. 4-Aminobutyraldehyde:nad[c]+ oxidoreductase, EC 1.2.1.3
   4-Aminobutanal + H2O + NADP+ <=> 4-Aminobutanoate + 2 H+ + NADPH  (cytosol)
   Genes: HMPREF9289_RS00385

3. Beta-Aminopropion Aldehyde:NAD+ Oxidoreductase
   beta-Aminopropion aldehyde + H2O + NAD+ => beta-alanine + 2 H+ + NADH  (cytosol)
   Genes: HMPREF9289_RS00385

Subsystem: Beta-alanine metabolism